MapMan bin: Protein homeostasis > proteolysis > serine-type peptidase activities > chloroplast Clp-type protease complex > plant-specific stabilizing component ClpT
Species: Helianthus annuus
Database: MapMan bin assignment (PLAZA 5.0)
Identifier: 19.4.2.9.3
Parent bin: Protein homeostasis > proteolysis > serine-type peptidase activities > chloroplast Clp-type protease complex

Genes assigned to this bin (3):
- HanXRQChr06g0164901
- HanXRQChr07g0206291
- HanXRQChr14g0461771
